EMBL GEMs Caulobacter segnis ATCC 21756: Fatty Acid Degradation
Organism: Caulobacter segnis ATCC 21756
3 reactions and 6 genes.
The model file names no subsystems; reactions are grouped by the subsystem or pathway that their identifiers have in BiGG, VMH, KEGG or MetaCyc, so a group may be only a fragment of its pathway.

1. Acyl-CoA dehydrogenase (butanoyl-CoA), EC 1.3.99.2
   Crotonoyl-CoA + H+ + Nicotinamide adenine dinucleotide - reduced => Butanoyl-CoA + Nicotinamide adenine dinucleotide  (cytosol)
   Genes: B7G68_RS08490 [WP_013078793_1] or B7G68_RS08885 [WP_013078865_1] or B7G68_RS10395 [WP_013079152_1] or B7G68_RS19220 [WP_013080822_1]

2. Acyl-CoA dehydrogenase (hexanoyl-CoA), EC 1.3.1.44
   H+ + Trans-Hex-2-enoyl-CoA + Nicotinamide adenine dinucleotide - reduced => Hexanoyl-CoA (n-C6:0CoA) + Nicotinamide adenine dinucleotide  (cytosol)
   Genes: B7G68_RS08490 [WP_013078793_1] or B7G68_RS08885 [WP_013078865_1]

3. Fatty acid  CoA ligase  tetradecanoate
   ATP + Coenzyme A + Tetradecanoate (n-C14:0) => AMP + Diphosphate + Tetradecanoyl-CoA (n-C14:0CoA)  (cytosol)
   Genes: WP_013079814.1 or B7G68_RS17030 [WP_013080406_1]

Genes: B7G68_RS08490, B7G68_RS08885, B7G68_RS10395, B7G68_RS19220, WP_013079814.1, B7G68_RS17030